MapMan bin: Chromatin organisation > nucleosome remodeling > other chromatin remodeling activities > Rad54-like group
Species: Capsicum annuum
Database: MapMan bin assignment (PLAZA 5.0)
Identifier: 12.4.8.1
Parent bin: Chromatin organisation > nucleosome remodeling > other chromatin remodeling activities
Child terms with annotated genes: Chromatin organisation > nucleosome remodeling > other chromatin remodeling activities > Rad54-like group > chromatin remodeling factor (RAD54) (1)

Chromatin organisation > nucleosome remodeling > other chromatin remodeling activities > Rad54-like group > chromatin remodeling factor (RAD54) (1):
CAN.G46.36
